Flavonoid biosynthesis in Dichanthelium oligosanthes

Class: Secondary metabolite biosynthesis. Proteins placed by automatic annotation (unreviewed entries).

Other members. Genes: BAE44_0020983 (A0A1E5UYM9), BAE44_0007788 (A0A1E5W1C2), BAE44_0002895 (A0A1E5WFA4)
